Organism: Olea europaea
Source: MapMan bin assignment (PLAZA 5.0)

Genes assigned to this bin (1):
- Oeu024494.3

MapMan bin: DNA damage response > base excision repair (BER) > methyladenine-DNA glycosylase (MAG)
Identifier: 14.5.3
Parent bin: DNA damage response > base excision repair (BER)
